MapMan bin: RNA processing > pre-mRNA splicing > U2-type-intron-specific major spliceosome > U2 small nuclear ribonucleoprotein particle (snRNP) > snRNP-associated protein (SR140)
Species: Trifolium pratense
Database: MapMan bin assignment (PLAZA 5.0)
Identifier: 16.2.1.2.10
Parent bin: RNA processing > pre-mRNA splicing > U2-type-intron-specific major spliceosome > U2 small nuclear ribonucleoprotein particle (snRNP)

Genes assigned to this bin (1):
- TPR.G6144
